Pathway: Pathogenic Escherichia coli infection - Candidatus Blochmanniella camponoti
KEGG pathway bhb05130
Organism: Candidatus Blochmanniella camponoti (Prokaryotes > Bacteria > Enterobacteria > Blochmanniella)
Genes are placed on KEGG's reference pathway by orthology. The organism may not use every step.
Class: Human Diseases > Infectious disease: bacterial

Enteropathogenic E. coli (EPEC) and enterohemorrhagic E. coli (EHEC) are closely related pathogenic strains of Escherichia coli. The hallmark of EPEC/EHEC infections is induction of attaching and effacing (A/E) lesions that damage intestinal epithelial cells. The capacity to form A/E lesions is encoded mainly by the locus of enterocyte effacement (LEE) pathogenicity island. Tir, Map, EspF, EspG are known LEE-encoded effector proteins secreted via the type III secretion system, which is also LEE-encoded, into the host cell. EPEC and EHEC Tir's link the extracellular bacterium to the cell cytoskeleton. Map and EspF are involved in mitochondrion membrane permeabilization. EspG interacts with tubulins and stimulates microtubule destabilization. LEE-encoded adhesin or intimin (Eae) is exported via the general secretory pathway to the periplasm, where it is inserted into the outer membrane. In addition to Tir, two potential host cell-carried intimin receptors, beta1 integrin (ITGB1) and nucleolin (NCL), have so far been identified. The distinguishing feature of EHEC is the elaboration of Shiga-like toxin (Stx). Stx cleaves ribosomal RNA, thereby disrupting protein synthesis and killing the intoxicated epithelial or endothelial cells.

## Genes
* gap (M9394_00530): glyceraldehyde 3-phosphate dehydrogenase (phosphorylating) [K00134; EC 1.2.1.12]
